Organism: Mesocestoides corti. Proteins placed by automatic annotation (unreviewed entries).

Member: protein xylosyltransferase (EC 2.4.2.26). Genes: MCOS_LOCUS8133 (A0A3P6HLY0)
  L-seryl-[protein] + UDP-alpha-D-xylose = 3-O-(beta-D-xylosyl)-L-seryl-[protein] + UDP + H(+) [RHEA:50192]

Pathway: chondroitin sulfate biosynthesis (glycan metabolism) in Mesocestoides corti.
